Pathway: One carbon pool by folate - Prevotella denticola
KEGG pathway pdn00670
Organism: Prevotella denticola (Prokaryotes > Bacteria > Bacteroidota > Prevotella)
The steps and any description are KEGG's general ones. This genome's genes are matched to them by orthology.
Class: Metabolism > Metabolism of cofactors and vitamins

[C1-unit interconversion, prokaryotes (module M00140, complete in this genome)]
Step 1: Tetrahydrofolate <=> 5,10-Methylenetetrahydrofolate. 5,10-Methylenetetrahydrofolate + Glycine + H2O <=> Tetrahydrofolate + L-Serine (R00945, EC 2.1.2.1). Catalysed by glycine hydroxymethyltransferase: glyA (HMPREF9137_1533).
Step 2: 5,10-Methylenetetrahydrofolate <=> 5,10-Methenyltetrahydrofolate. 5,10-Methylenetetrahydrofolate + NADP+ <=> 5,10-Methenyltetrahydrofolate + NADPH (R01220, EC 1.5.1.5). Catalysed by methylenetetrahydrofolate dehydrogenase (NADP+) / methenyltetrahydrofolate cyclohydrolase: folD (HMPREF9137_1427).
Step 3: 5,10-Methenyltetrahydrofolate <=> 10-Formyltetrahydrofolate. 5,10-Methenyltetrahydrofolate + H2O <=> 10-Formyltetrahydrofolate + H+ (R01655, EC 3.5.4.9). Catalysed by methylenetetrahydrofolate dehydrogenase (NADP+) / methenyltetrahydrofolate cyclohydrolase: folD.
Step 4: 10-Formyltetrahydrofolate <=> Tetrahydrofolate. Tetrahydrofolate + Formate + ATP <=> ADP + Orthophosphate + 10-Formyltetrahydrofolate (R00943, EC 6.3.4.3). Catalysed by formate--tetrahydrofolate ligase: fhs (HMPREF9137_1279).

[Further reactions]
- Tetrahydrofolate <=> 5,10-Methylenetetrahydrofolate. [Protein]-S8-aminomethyldihydrolipoyllysine + Tetrahydrofolate <=> Dihydrolipoylprotein + 5,10-Methylenetetrahydrofolate + Ammonia (R04125, EC 2.1.2.10). Catalysed by glycine cleavage system T protein (aminomethyltransferase): gcvT (HMPREF9137_2193).
- 5,10-Methylenetetrahydrofolate <=> Dihydrofolate. dUMP + 5,10-Methylenetetrahydrofolate <=> Dihydrofolate + dTMP (R02101, EC 2.1.1.45). Catalysed by thymidylate synthase: thyA (HMPREF9137_1204), HMPREF9137_2241.
- Dihydrofolate <=> Tetrahydrofolate. Tetrahydrofolate + NAD+ <=> Dihydrofolate + NADH + H+ (R00936, EC 1.5.1.3). Catalysed by dihydrofolate reductase: folA (HMPREF9137_1203).
- Dihydrofolate <=> Tetrahydrofolate. Tetrahydrofolate + NADP+ <=> Dihydrofolate + NADPH + H+ (R00939, EC 1.5.1.3). Catalysed by dihydrofolate reductase: folA.
- 5,10-Methenyltetrahydrofolate => Folinic acid. Folinic acid <=> 5,10-Methenyltetrahydrofolate + H2O (R02300, EC 2.1.2.10). Catalysed by glycine cleavage system T protein (aminomethyltransferase): gcvT.
- Folinic acid => 5,10-Methenyltetrahydrofolate. ATP + Folinic acid + H+ <=> ADP + Orthophosphate + 5,10-Methenyltetrahydrofolate (R02301, EC 6.3.3.2). Catalysed by 5-formyltetrahydrofolate cyclo-ligase: HMPREF9137_1248.
- 5,10-Methenyltetrahydrofolate <=> 5-Formiminotetrahydrofolate. 5-Formiminotetrahydrofolate + H+ <=> 5,10-Methenyltetrahydrofolate + Ammonia (R02302, EC 4.3.1.4). Catalysed by glutamate formiminotransferase / formiminotetrahydrofolate cyclodeaminase: ftcD (HMPREF9137_1323).
- 5-Formiminotetrahydrofolate <=> Tetrahydrofolate. 5-Formiminotetrahydrofolate + L-Glutamate <=> Tetrahydrofolate + N-Formimino-L-glutamate (R02287, EC 2.1.2.5). Catalysed by glutamate formiminotransferase / formiminotetrahydrofolate cyclodeaminase: ftcD.
- Folinic acid => Tetrahydrofolate. Folinic acid + L-Glutamate <=> Tetrahydrofolate + N-Formyl-L-glutamate (R03189, EC 2.1.2.5). Catalysed by glutamate formiminotransferase / formiminotetrahydrofolate cyclodeaminase: ftcD.
- 10-Formyltetrahydrofolate => Tetrahydrofolate. L-Methionyl-tRNA + 10-Formyltetrahydrofolate <=> Tetrahydrofolate + N-Formylmethionyl-tRNA (R03940, EC 2.1.2.9). Catalysed by methionyl-tRNA formyltransferase: fmt (HMPREF9137_1489).
- 10-Formyltetrahydrofolate <=> Tetrahydrofolate. 10-Formyltetrahydrofolate + 1-(5'-Phosphoribosyl)-5-amino-4-imidazolecarboxamide <=> Tetrahydrofolate + 1-(5'-Phosphoribosyl)-5-formamido-4-imidazolecarboxamide (R04560, EC 2.1.2.3). Catalysed by phosphoribosylaminoimidazolecarboxamide formyltransferase / IMP cyclohydrolase: HMPREF9137_0045.
- Folate => Tetrahydrofolate. Tetrahydrofolate + 2 NAD+ <=> Folate + 2 NADH + 2 H+ (R00937, EC 1.5.1.3). Catalysed by dihydrofolate reductase: folA.
- Folate => Tetrahydrofolate. Tetrahydrofolate + 2 NADP+ <=> Folate + 2 NADPH + 2 H+ (R00940, EC 1.5.1.3). Catalysed by dihydrofolate reductase: folA.
- Folate <=> Dihydrofolate. Dihydrofolate + NAD+ <=> Folate + NADH + H+ (R02235, EC 1.5.1.3). Catalysed by dihydrofolate reductase: folA.
- Folate <=> Dihydrofolate. Dihydrofolate + NADP+ <=> Folate + NADPH + H+ (R02236, EC 1.5.1.3). Catalysed by dihydrofolate reductase: folA.

[Modules complete in this genome]
- C1-unit interconversion, prokaryotes (M00140)
- Glycine cleavage system (M00621)
